One subsystem of Path2Models BMID000000141339, a genome-scale metabolic model of Anolis carolinensis: 23 reactions and 30 genes.
The model assigns no subsystems; reactions are grouped by the KEGG pathway of their KEGG reaction, so a group may be only a fragment of its pathway. Arrows are two-way because the pipeline did not curate directions.

1. isocitrate hydro-lyase (cis-aconitate-forming), EC 4.2.1.3
   H2O + cis-aconitate(3-) <=> isocitrate(3-)  (intracellular)
   Genes: aco1 or aco2

2. citrate hydro-lyase (cis-aconitate-forming), EC 4.2.1.3, 4.2.1.4
   H2O + cis-aconitate(3-) <=> citrate  (intracellular)
   Genes: aco1 or aco2

3. acetyl-CoA:oxaloacetate C-acetyltransferase (thioester-hydrolysing), EC 2.3.3.1, 2.3.3.3, 4.1.3.7
   H2O + acetyl-CoA(4-) + oxaloacetate <=> H(+) + CoA + citrate  (intracellular)
   Genes: cs or acly

4. Acetyl-CoA:acetyl-CoA C-acetyltransferase, EC 2.3.1.16, 2.3.1.9
   CoA + acetoacetyl-CoA(4-) <=> 2 acetyl-CoA(4-)  (intracellular)
   Genes: acat1 or acat2

5. L-Glutamate:ammonia ligase (ADP-forming), EC 6.3.1.2
   H(+) + L-glutamine zwitterion + ADP + phosphate <=> NH4(+) + ATP + L-glutamate  (intracellular)
   Genes: glul or gls2 or gls

6. Glycine:2-oxoglutarate aminotransferase, EC 2.6.1.4, 2.6.1.44
   2-oxoglutarate + glycine <=> glyoxylate + L-glutamate  (intracellular)
   Genes: agxt or agxt2 or LOC100557335

7. L-Serine:glyoxylate aminotransferase, EC 2.6.1.45
   L-serine + glyoxylate <=> glycine + 3-hydroxypyruvate  (intracellular)
   Genes: agxt

8. 5,10-Methylenetetrahydrofolate:glycine hydroxymethyltransferase, EC 2.1.2.1
   (6R)-5,10-methylenetetrahydrofolate + H2O + glycine <=> L-serine + (6S)-5,6,7,8-tetrahydrofolate  (intracellular)
   Genes: shmt1 or shmt2 or amt

9. glycine synthase, EC 1.4.4.2, 1.8.1.4, 2.1.2.10
   glycine + (6S)-5,6,7,8-tetrahydrofolate + NAD(+) <=> NADH(2-) + CO(2) + NH4(+) + (6R)-5,10-methylenetetrahydrofolate  (intracellular)
   Genes: gcsh

10. (S)-malate:NAD+ oxidoreductase, EC 1.1.1.299, 1.1.1.37, 1.1.1.38
   H(+) + NADH(2-) + oxaloacetate <=> NAD(+) + (S)-malate  (intracellular)
   Genes: mdh1 or mdh2

11. D-Glycerate:NAD+ 2-oxidoreductase, EC 1.1.1.26, 1.1.1.29, 1.1.1.79, 1.1.1.81
   H(+) + NADH(2-) + 3-hydroxypyruvate <=> D-glycerate + NAD(+)  (intracellular)
   Genes: grhpr

12. ATP:(R)-glycerate 3-phosphotransferase, EC 2.7.1.31
   H(+) + 3-phospho-D-glycerate + ADP <=> D-glycerate + ATP  (intracellular)
   Genes: glyctk

13. D-Glycerate:NADP+ 2-oxidoreductase, EC 1.1.1.79, 1.1.1.81, 1.1.1.92
   H(+) + 3-hydroxypyruvate + NADPH <=> D-glycerate + NADP(+)  (intracellular)
   Genes: grhpr

14. glycolate:NADP+ oxidoreductase, EC 1.1.1.26, 1.1.1.79
   H(+) + NADPH + glyoxylate <=> glycolate + NADP(+)  (intracellular)
   Genes: grhpr or hao2 or hao1

15. Glycolate:oxygen 2-oxidoreductase, EC 1.1.3.-, 1.1.3.15
   hydrogen peroxide + glyoxylate <=> glycolate + dioxygen  (intracellular)
   Genes: hao2 or hao1 or grhpr

16. 2-Phosphoglycolate phosphohydrolase, EC 3.1.3.18
   H2O + 2-phosphonatoglycolate(3-) <=> glycolate + phosphate  (intracellular)
   Genes: pgp

17. Glycolate:NAD+ oxidoreductase, EC 1.1.1.26, 1.1.1.29, 1.1.1.79
   H(+) + NADH(2-) + glyoxylate <=> glycolate + NAD(+)  (intracellular)
   Genes: grhpr or hao2 or hao1

18. hydrogen-peroxide:hydrogen-peroxide oxidoreductase, EC 1.11.1.21, 1.11.1.6
   2 H2O + dioxygen <=> 2 hydrogen peroxide  (intracellular)
   Genes: cat

19. hydroxypyruvate aldose-ketose-isomerase, EC 5.3.1.22
   3-hydroxypyruvate <=> 2-hydroxy-3-oxopropanoate  (intracellular)
   Genes: hyi

20. (R)-Methylmalonyl-CoA CoA-carbonylmutase, EC 5.4.99.2
   succinyl-CoA(5-) <=> (R)-methylmalonyl-CoA(5-)  (intracellular)
   Genes: mmut

21. Propanoyl-CoA:carbon-dioxide ligase (ADP-forming), EC 6.4.1.3
   H(+) + (S)-methylmalonyl-CoA(5-) + ADP + phosphate <=> ATP + bicarbonate + propionyl-CoA(4-)  (intracellular)
   Genes: pccb or pcca

22. N-Formyl-L-aspartate amidohydrolase, EC 3.5.1.15, 3.5.1.8
   H2O + N-formyl-L-aspartate(2-) <=> formate + L-aspartate(1-)  (intracellular)
   Genes: acy3

23. N-Formyl-L-kynurenine amidohydrolase, EC 3.5.1.9
   H(+) + L-kynurenine zwitterion + formate <=> N-formyl-L-kynurenine zwitterion + H2O  (intracellular)
   Genes: afmid

Subsystem: Glyoxylate and dicarboxylate metabolism